Biotin biosynthesis in Paenibacillus zeisoli

Class: Cofactor biosynthesis. Proteins placed by automatic annotation (unreviewed entries).

Sub-pathway: biotin from 7,8-diaminononanoate
Step 2 of 2: biotin synthase (EC 2.8.1.6). Genes: bioB (EJP77_15815, A0A433X558)
  (4R,5S)-dethiobiotin + (sulfur carrier)-SH + 2 reduced [2Fe-2S]-[ferredoxin] + 2 S-adenosyl-L-methionine = (sulfur carrier)-H + biotin + 2 5'-deoxyadenosine + 2 L-methionine + 2 oxidized [2Fe-2S]-[ferredoxin] [RHEA:22060]
